Organism: Faucicola osloensis. Proteins placed by automatic annotation (unreviewed entries).

Sub-pathway: 3-deoxy-D-manno-octulosonate from D-ribulose 5-phosphate
Step 2 of 3: 3-deoxy-8-phosphooctulonate synthase (EC 2.5.1.55). Genes: kdsA (NCTC10465_01864, A0A378QCY8)
  D-arabinose 5-phosphate + phosphoenolpyruvate + H2O = 3-deoxy-alpha-D-manno-2-octulosonate-8-phosphate + phosphate [RHEA:14053]

Pathway: 3-deoxy-D-manno-octulosonate biosynthesis (carbohydrate biosynthesis) in Faucicola osloensis.
